Organism: Ascosphaera apis ARSEF 7405. Proteins placed by automatic annotation (unreviewed entries).

Sub-pathway: L-glutamate from L-proline
Step 2 of 2: L-glutamate gamma-semialdehyde dehydrogenase (EC 1.2.1.88). Genes: AAP_03004 (A0A167Z9B7)
  L-glutamate 5-semialdehyde + NAD(+) + H2O = L-glutamate + NADH + 2 H(+) [RHEA:30235]

Pathway: L-proline degradation into L-glutamate (amino-acid degradation) in Ascosphaera apis ARSEF 7405.
